Pathway: Pentose and glucuronate interconversions - Stakelama tenebrarum
KEGG pathway spzr00040
Organism: Stakelama tenebrarum (Prokaryotes > Bacteria > Alphaproteobacteria > Stakelama)
Genes are placed on KEGG's reference pathway by orthology. The organism may not use every step.
Class: Metabolism > Carbohydrate metabolism

Reactions
* UDP-glucose <=> UDP-glucuronate. UDP-glucose + H2O + 2 NAD+ <=> UDP-glucuronate + 2 NADH + 2 H+ (R00286, EC 1.1.1.22). Catalysed by UDPglucose 6-dehydrogenase: G5C33_06685.
* D-Glucose 1-phosphate => UDP-glucose. UTP + D-Glucose 1-phosphate <=> Diphosphate + UDP-glucose (R00289, EC 2.7.7.9). Catalysed by UTP--glucose-1-phosphate uridylyltransferase: galU (G5C33_06975).
* D-Xylose => D-Xylonolactone. D-Xylose + NAD+ <=> D-Xylonolactone + NADH + H+ (R01429, EC 1.1.1.175). Catalysed by D-xylose 1-dehydrogenase: G5C33_10775.
* D-Xylonolactone <=> D-Xylonate. D-Xylonolactone + H2O <=> D-Xylonate (R02427, EC 3.1.1.110). Catalysed by xylono-1,5-lactonase: G5C33_10770.
* D-Xylonate <=> 2-Dehydro-3-deoxy-D-xylonate. D-Xylonate <=> 2-Dehydro-3-deoxy-D-xylonate + H2O (R02429, EC 4.2.1.82). Catalysed by xylonate dehydratase: G5C33_10810.
* 2,5-Dioxopentanoate => 2-Oxoglutarate. 2,5-Dioxopentanoate + NADP+ + H2O <=> 2-Oxoglutarate + NADPH + H+ (R00264, EC 1.2.1.26). Catalysed by 2,5-dioxopentanoate dehydrogenase: G5C33_10745.
* D-Ribulose 5-phosphate <=> D-Xylulose 5-phosphate (R01529, EC 5.1.3.1). Catalysed by ribulose-phosphate 3-epimerase: G5C33_01805.
